Acetyl-CoA biosynthesis in Sphingomonas aerolata

Class: Metabolic intermediate biosynthesis. Proteins placed by automatic annotation (unreviewed entries).

Sub-pathway: acetyl-CoA from acetate
Step 1 of 2: acetate kinase (EC 2.7.2.1). Genes: ackA (C8J24_0059, A0A2T4YSD0)
  acetate + ATP = acetyl phosphate + ADP [RHEA:11352]
